Pathway: Mismatch repair - Methanoculleus submarinus
KEGG pathway msum03430
Organism: Methanoculleus submarinus (Prokaryotes > Archaea > Methanobacteriota > Methanoculleus)
The steps and any description are KEGG's general ones. This genome's genes are matched to them by orthology.
Class: Genetic Information Processing > Replication and repair

Genes:
* mutS (OH143_04010): DNA mismatch repair protein MutS [K03555]
* mutL (OH143_04015): DNA mismatch repair endonuclease MutL [K03572]
* OH143_01630: ATP-dependent helicase [K03657; EC 5.6.2.4]
* xseA (OH143_04150): exodeoxyribonuclease VII large subunit [K03601; EC 3.1.11.6]
* xseB (OH143_04155): exodeoxyribonuclease VII small subunit [K03602; EC 3.1.11.6]
* OH143_02640: DHH family phosphoesterase [K07462; EC 3.1.-.-]
* OH143_08840: DHH family phosphoesterase [K07462; EC 3.1.-.-]
* OH143_01605: Dam family site-specific DNA-(adenine-N6)-methyltransferase [K06223; EC 2.1.1.72]
* OH143_09300: DNA adenine methylase [K06223; EC 2.1.1.72]
* OH143_01530: DNA polymerase sliding clamp [K04802]
* OH143_03575: ATP-dependent DNA ligase [K10747; EC 6.5.1.1, 6.5.1.6, 6.5.1.7]
